L-proline biosynthesis in Trypanosoma equiperdum

Class: Amino-acid biosynthesis. Proteins placed by automatic annotation (unreviewed entries).

Sub-pathway: L-proline from L-glutamate 5-semialdehyde
Step 1 of 1: pyrroline-5-carboxylate reductase (EC 1.5.1.2). Genes: TEOVI_000917400 (A0A1G4I9K0)
  L-proline + NAD(+) = (S)-1-pyrroline-5-carboxylate + NADH + 2 H(+) [RHEA:14105]
  L-proline + NADP(+) = (S)-1-pyrroline-5-carboxylate + NADPH + 2 H(+) [RHEA:14109]
